Organism: Tessaracoccus flavus. Proteins placed by automatic annotation (unreviewed entries).

Sub-pathway: ppGpp from GTP
Step 1 of 2: GTP diphosphokinase (EC 2.7.6.5). Genes: RPIT_06290 (A0A1Q2CEB9)
  GTP + ATP = guanosine 3'-diphosphate 5'-triphosphate + AMP [RHEA:22088]

Pathway: ppGpp biosynthesis (purine metabolism) in Tessaracoccus flavus.
